Transport, Inner Membrane in Thiomicrospira pelophila DSM 1534
Subsystem of EMBL GEMs Thiomicrospira pelophila DSM 1534, a genome-scale metabolic model of Thiomicrospira pelophila DSM 1534. It holds 101 reactions and 14 genes.
The model file names no subsystems; reactions are grouped by the subsystem or pathway that their identifiers have in BiGG, VMH, KEGG or MetaCyc, so a group may be only a fragment of its pathway.

- 1,2-Diacyl-sn-glycerol (dihexadec-9-enoyl, n-C16:1) [periplasm] -> 1,2-Diacyl-sn-glycerol (dihexadec-9-enoyl, n-C16:1) [cytosol]. 1,2 diacylglycerol transport via flipping (periplasm to cytoplasm, n-C16:1), no gene assigned.
- 2-Acyl-sn-glycero-3-phosphoethanolamine (n-C12:0) [periplasm] -> 2-Acyl-sn-glycero-3-phosphoethanolamine (n-C12:0) [cytosol]. 2-Acyl-sn-glycero-3-phosphoethanolamine (n-C12:0) transporter via facilitated diffusion (periplasm), no gene assigned.
- 2-Acyl-sn-glycero-3-phosphoethanolamine (n-C14:0) [periplasm] -> 2-Acyl-sn-glycero-3-phosphoethanolamine (n-C14:0) [cytosol]. 2-Acyl-sn-glycero-3-phosphoethanolamine (n-C14:0) transporter via facilitated diffusion (periplasm), no gene assigned.
- 2-Acyl-sn-glycero-3-phosphoethanolamine (n-C14:1) [periplasm] -> 2-Acyl-sn-glycero-3-phosphoethanolamine (n-C14:1) [cytosol]. 2-Acyl-sn-glycero-3-phosphoethanolamine (n-C14:1) transporter via facilitated diffusion (periplasm), no gene assigned.
- 2-Acyl-sn-glycero-3-phosphoethanolamine (n-C16:0) [periplasm] -> 2-Acyl-sn-glycero-3-phosphoethanolamine (n-C16:0) [cytosol]. 2-Acyl-sn-glycero-3-phosphoethanolamine (n-C16:0) transporter via facilitated diffusion (periplasm), no gene assigned.
- 2-Acyl-sn-glycero-3-phosphoethanolamine (n-C16:1) [periplasm] -> 2-Acyl-sn-glycero-3-phosphoethanolamine (n-C16:1) [cytosol]. 2-Acyl-sn-glycero-3-phosphoethanolamine (n-C16:1) transporter via facilitated diffusion (periplasm), no gene assigned.
- 2-Acyl-sn-glycero-3-phosphoethanolamine (n-C18:0) [periplasm] -> 2-Acyl-sn-glycero-3-phosphoethanolamine (n-C18:0) [cytosol]. 2-Acyl-sn-glycero-3-phosphoethanolamine (n-C18:0) transporter via facilitated diffusion (periplasm), no gene assigned.
- 2-Acyl-sn-glycero-3-phosphoethanolamine (n-C18:1) [periplasm] -> 2-Acyl-sn-glycero-3-phosphoethanolamine (n-C18:1) [cytosol]. 2-Acyl-sn-glycero-3-phosphoethanolamine (n-C18:1) transporter via facilitated diffusion (periplasm), no gene assigned.
- 2-Acyl-sn-glycero-3-phosphoglycerol (n-C12:0) [periplasm] -> 2-Acyl-sn-glycero-3-phosphoglycerol (n-C12:0) [cytosol]. 2-Acyl-sn-glycero-3-phosphoglycerol (n-C12:0) transporter via facilitated diffusion (periplasm), no gene assigned.
- 2-Acyl-sn-glycero-3-phosphoglycerol (n-C14:0) [periplasm] -> 2-Acyl-sn-glycero-3-phosphoglycerol (n-C14:0) [cytosol]. 2-Acyl-sn-glycero-3-phosphoglycerol (n-C14:0) transporter via facilitated diffusion (periplasm), no gene assigned.
- 2-Acyl-sn-glycero-3-phosphoglycerol (n-C14:1) [periplasm] -> 2-Acyl-sn-glycero-3-phosphoglycerol (n-C14:1) [cytosol]. 2-Acyl-sn-glycero-3-phosphoglycerol (n-C14:1) transporter via facilitated diffusion (periplasm), no gene assigned.
- 2-Acyl-sn-glycero-3-phosphoglycerol (n-C16:0) [periplasm] -> 2-Acyl-sn-glycero-3-phosphoglycerol (n-C16:0) [cytosol]. 2-Acyl-sn-glycero-3-phosphoglycerol (n-C16:0) transporter via facilitated diffusion (periplasm), no gene assigned.
- 2-Acyl-sn-glycero-3-phosphoglycerol (n-C16:1) [periplasm] -> 2-Acyl-sn-glycero-3-phosphoglycerol (n-C16:1) [cytosol]. 2-Acyl-sn-glycero-3-phosphoglycerol (n-C16:1) transporter via facilitated diffusion (periplasm), no gene assigned.
- 2-Acyl-sn-glycero-3-phosphoglycerol (n-C18:0) [periplasm] -> 2-Acyl-sn-glycero-3-phosphoglycerol (n-C18:0) [cytosol]. 2-Acyl-sn-glycero-3-phosphoglycerol (n-C18:0) transporter via facilitated diffusion (periplasm), no gene assigned.
- 2-Acyl-sn-glycero-3-phosphoglycerol (n-C18:1) [periplasm] -> 2-Acyl-sn-glycero-3-phosphoglycerol (n-C18:1) [cytosol]. 2-Acyl-sn-glycero-3-phosphoglycerol (n-C18:1) transporter via facilitated diffusion (periplasm), no gene assigned.
- Phosphate [cytosol] + D-Glycerate 2-phosphate [periplasm] -> D-Glycerate 2-phosphate [cytosol] + Phosphate [periplasm]. D Glycerate 2 phosphate phosphate antiporter periplasm, no gene assigned.
- H+ [periplasm] + 3-Methylbutanoic acid [periplasm] -> H+ [cytosol] + 3-Methylbutanoic acid [cytosol]. H+/Isovalerate symport (periplasm), encoded by WP_029934655.1.
- Sodium [periplasm] + 3-Methylbutanoic acid [periplasm] -> Sodium [cytosol] + 3-Methylbutanoic acid [cytosol]. Na+/Isovalerate symport (periplasm), encoded by WP_029934655.1.
- Phosphate [cytosol] + 3-Phospho-D-glycerate [periplasm] -> 3-Phospho-D-glycerate [cytosol] + Phosphate [periplasm]. 3 Phospho D glycerate phosphate antiporter periplasm, no gene assigned.
- H+ [periplasm] + 4-Hydroxyphenylacetate [periplasm] -> H+ [cytosol] + 4-Hydroxyphenylacetate [cytosol]. 4 hydroxyphenylacetate transport in via proton symport periplasm, no gene assigned.
- H+ [periplasm] + 4-Hydroxy-L-threonine [periplasm] <-> 4-Hydroxy-L-threonine [cytosol] + H+ [cytosol]. 4-hydroxy-L-threonine transport, no gene assigned.
- Acetoacetate [periplasm] + H+ [periplasm] <-> Acetoacetate [cytosol] + H+ [cytosol]. Acetoacetate transport via proton symport  (periplasm), no gene assigned.
- Cis-Aconitate [periplasm] -> Cis-Aconitate [cytosol]. Cisaconitate transport periplasm, no gene assigned.
- Acetate [periplasm] + H+ [periplasm] <-> Acetate [cytosol] + H+ [cytosol]. Acetate reversible transport via proton symport (periplasm), encoded by WP_029934655.1.
- Acetate [periplasm] + Sodium [periplasm] <-> Acetate [cytosol] + Sodium [cytosol]. Na+/Acetate symport (periplasm), encoded by WP_029934655.1.
- ATP [cytosol] + H2O [cytosol] + D-Alanyl-D-alanine [periplasm] -> ADP [cytosol] + D-Alanyl-D-alanine [cytosol] + H+ [cytosol] + Phosphate [cytosol]. D-alanyl-D-alanine (DalaDala) transport via ABC system (periplasm), no gene assigned.
- Agmatine [cytosol] + L-Arginine [periplasm] <-> L-Arginine [cytosol] + Agmatine [periplasm]. Arginine/agmatine antiport (periplasm), no gene assigned.
- L-Aspartate [periplasm] + H+ [periplasm] -> L-Aspartate [cytosol] + H+ [cytosol]. L-aspartate transport in via proton symport (periplasm), encoded by WP_029935021.1.
- H+ [periplasm] + Butanol [periplasm] <-> H+ [cytosol] + Butanol [cytosol]. Butanol transport via proton symport (periplasm), no gene assigned.
- Butyrate (n-C4:0) [periplasm] + H+ [periplasm] <-> Butyrate (n-C4:0) [cytosol] + H+ [cytosol]. Butyrate transport via proton symport, reversible (periplasm), encoded by WP_029934655.1.
- Butyrate (n-C4:0) [periplasm] + Sodium [periplasm] -> Butyrate (n-C4:0) [cytosol] + Sodium [cytosol]. Butyrate transport via sodium symport (periplasm), encoded by WP_029934655.1.
- ATP [cytosol] + H2O [cytosol] + Cys-Gly [periplasm] -> ADP [cytosol] + Cys-Gly [cytosol] + H+ [cytosol] + Phosphate [cytosol]. L-Cysteinylglycine (Cys-Gly) transport via ABC system (periplasm), no gene assigned.
- Choline [periplasm] + H+ [periplasm] -> Choline [cytosol] + H+ [cytosol]. Choline transport via proton symport (periplasm), encoded by WP_029936002.1.
- CO2 [periplasm] <-> CO2 [cytosol]. CO2 transporter via diffusion (periplasm), spontaneous (no gene).
- D-Alanine [periplasm] + H+ [periplasm] -> D-Alanine [cytosol] + H+ [cytosol]. D-alanine transport in via proton symport (periplasm), no gene assigned.
- H+ [periplasm] + D Arabinose [cytosol] -> H+ [cytosol] + D Arabinose [periplasm]. D-arabinose transport via proton antiport (periplasm), no gene assigned.
- H+ [periplasm] + Deoxyribose [periplasm] <-> H+ [cytosol] + Deoxyribose [cytosol]. Deoxy D ribose transport via proton symport periplasm, no gene assigned.
- H+ [periplasm] + 1-deoxy-D-xylulose [periplasm] -> 1-deoxy-D-xylulose [cytosol] + H+ [cytosol]. 1-deoxy-d-xyluose transport, no gene assigned.
- Ethanol [periplasm] <-> Ethanol [cytosol]. Ethanol reversible transport via diffusion (periplasm), spontaneous (no gene).
- GTP [cytosol] + H2O [cytosol] + Fe2+ [periplasm] -> Fe2+ [cytosol] + GDP [cytosol] + H+ [cytosol] + Phosphate [cytosol]. Iron (II) transport via ABC system (GTP) (periplasm), encoded by WP_029934429.1.
- GTP [cytosol] + H2O [cytosol] + Fe3+ [periplasm] -> Fe3+ [cytosol] + GDP [cytosol] + H+ [cytosol] + Phosphate [cytosol]. Iron (III) transport via ABC system (GTP) (periplasm), encoded by WP_029934429.1.
- Formamide [cytosol] <-> Formamide [periplasm]. Formamide transport, no gene assigned.
- Phosphoenolpyruvate [cytosol] + D-Fructose [periplasm] -> D-Fructose 1-phosphate [cytosol] + Pyruvate [cytosol]. D-fructose transport via PEP:Pyr PTS (periplasm), no gene assigned.
- H+ [periplasm] + Pyruvate [periplasm] <-> H+ [cytosol] + Pyruvate [cytosol]. Pyruvate reversible transport via proton symport (periplasm), encoded by WP_029934655.1.
- D-Glucuronate [periplasm] + H+ [periplasm] <-> D-Glucuronate [cytosol] + H+ [cytosol]. D-glucuronate transport via proton symport, reversible (periplasm), no gene assigned.
- L-Glutamate [periplasm] + H+ [periplasm] <-> L-Glutamate [cytosol] + H+ [cytosol]. L-glutamate transport via proton symport, reversible (periplasm), encoded by WP_029935021.1.
- Phosphate [cytosol] + Glycerol 3-phosphate [periplasm] -> Glycerol 3-phosphate [cytosol] + Phosphate [periplasm]. Glycerol-3-phosphate : phosphate antiporter (periplasm), no gene assigned.
- Glycerol [cytosol] <-> Glycerol [periplasm]. Glycerol transport via channel (periplasm), spontaneous (no gene).
- Guanine [periplasm] <-> Guanine [cytosol]. Guanine transport via diffusion (periplasm), no gene assigned.
- Sodium [periplasm] + Bicarbonate [periplasm] -> Bicarbonate [cytosol] + Sodium [cytosol]. Bicarbonate transport (Na/HCO3 cotransport periplasme), encoded by WP_029933629.1.
- H2O [periplasm] <-> H2O [cytosol]. H2O transport via diffusion (periplasm), spontaneous (no gene).
- H2 [periplasm] <-> H2 [cytosol]. Hydrogen transport diffusion (periplasm), spontaneous (no gene).
- Hypoxanthine [periplasm] <-> Hypoxanthine [cytosol]. Hypoxanthine transport (periplasm), no gene assigned.
- H+ [periplasm] + Isocitrate [periplasm] <-> H+ [cytosol] + Isocitrate [cytosol]. ICITt kt, no gene assigned.
- ATP [cytosol] + H2O [cytosol] + KDO(2)-lipid IV(A) [cytosol] -> ADP [cytosol] + H+ [cytosol] + Phosphate [cytosol] + KDO(2)-lipid IV(A) [periplasm]. KDO(2)-lipid IV A transport via ABC system (periplasm), encoded by WP_029935210.1 or WP_051678574.1.
- Methanol [periplasm] <-> Methanol [cytosol]. Methanol reversible transport via diffusion (periplasm), spontaneous (no gene).
- ATP [cytosol] + H2O [cytosol] + Methanesulfonate [periplasm] -> ADP [cytosol] + H+ [cytosol] + Methanesulfonate [cytosol] + Phosphate [cytosol]. Methanesulfonate transport via ABC system (periplasm), no gene assigned.
- Potassium [cytosol] + Ammonium [periplasm] -> Ammonium [cytosol] + Potassium [periplasm]. Ammonium transport out via K+ antiport (periplasm), encoded by WP_029934853.1.
- 2 H+ [periplasm] + Oxaloacetate [periplasm] -> 2 H+ [cytosol] + Oxaloacetate [cytosol]. Oxaloacetate transport via proton symport 2 H  periplasm, no gene assigned.
- Formate [cytosol] + Oxalate [periplasm] <-> Oxalate [cytosol] + Formate [periplasm]. Oxalate:Formate antiporter (periplasm), no gene assigned.
- ATP [cytosol] + H2O [cytosol] + 1,2-didodecanoyl-sn-glycerol 3-phosphate [cytosol] -> ADP [cytosol] + H+ [cytosol] + Phosphate [cytosol] + 1,2-didodecanoyl-sn-glycerol 3-phosphate [periplasm]. Phosphatidate transport via ABC system (n-C12:0, periplasm), encoded by WP_029935210.1 or WP_051678574.1.
- ATP [cytosol] + H2O [cytosol] + 1,2-ditetradecanoyl-sn-glycerol 3-phosphate [cytosol] -> ADP [cytosol] + H+ [cytosol] + Phosphate [cytosol] + 1,2-ditetradecanoyl-sn-glycerol 3-phosphate [periplasm]. Phosphatidate transport via ABC system (n-C14:0, periplasm), encoded by WP_029935210.1 or WP_051678574.1.
- ATP [cytosol] + H2O [cytosol] + 1,2-ditetradec-7-enoyl-sn-glycerol 3-phosphate [cytosol] -> ADP [cytosol] + H+ [cytosol] + Phosphate [cytosol] + 1,2-ditetradec-7-enoyl-sn-glycerol 3-phosphate [periplasm]. Phosphatidate transport via ABC system (n-C14:1, periplasm), encoded by WP_029935210.1 or WP_051678574.1.
- ATP [cytosol] + H2O [cytosol] + 1,2-dihexadecanoyl-sn-glycerol 3-phosphate [cytosol] -> ADP [cytosol] + H+ [cytosol] + Phosphate [cytosol] + 1,2-dihexadecanoyl-sn-glycerol 3-phosphate [periplasm]. Phosphatidate transport via ABC system (n-C16:0, periplasm), encoded by WP_029935210.1 or WP_051678574.1.
- ATP [cytosol] + H2O [cytosol] + 1,2-dihexadec-9-enoyl-sn-glycerol 3-phosphate [cytosol] -> ADP [cytosol] + H+ [cytosol] + Phosphate [cytosol] + 1,2-dihexadec-9-enoyl-sn-glycerol 3-phosphate [periplasm]. Phosphatidate transport via ABC system (n-C16:1, periplasm), encoded by WP_029935210.1 or WP_051678574.1.
- ATP [cytosol] + H2O [cytosol] + 1,2-dioctadecanoyl-sn-glycerol 3-phosphate [cytosol] -> ADP [cytosol] + H+ [cytosol] + Phosphate [cytosol] + 1,2-dioctadecanoyl-sn-glycerol 3-phosphate [periplasm]. Phosphatidate transport via ABC system (n-C18:0, periplasm), encoded by WP_029935210.1 or WP_051678574.1.
- ATP [cytosol] + H2O [cytosol] + 1,2-dioctadec-11-enoyl-sn-glycerol 3-phosphate [cytosol] -> ADP [cytosol] + H+ [cytosol] + Phosphate [cytosol] + 1,2-dioctadec-11-enoyl-sn-glycerol 3-phosphate [periplasm]. Phosphatidate transport via ABC system (n-C18:1, periplasm), encoded by WP_029935210.1 or WP_051678574.1.
- Sodium [periplasm] + Phenylacetic acid [periplasm] <-> Sodium [cytosol] + Phenylacetic acid [cytosol]. Phenylacetic acid transport via sodium symport MSF, no gene assigned.
- ATP [cytosol] + H2O [cytosol] + Phosphatidylethanolamine (didodecanoyl, n-C12:0) [cytosol] -> ADP [cytosol] + H+ [cytosol] + Phosphate [cytosol] + Phosphatidylethanolamine (didodecanoyl, n-C12:0) [periplasm]. Phosphatidylethanolamine transport via ABC system (n-C12:0, periplasm), encoded by WP_029935210.1 or WP_051678574.1.
- ATP [cytosol] + H2O [cytosol] + Phosphatidylethanolamine (ditetradecanoyl, n-C14:0) [cytosol] -> ADP [cytosol] + H+ [cytosol] + Phosphate [cytosol] + Phosphatidylethanolamine (ditetradecanoyl, n-C14:0) [periplasm]. Phosphatidylethanolamine transport via ABC system (n-C14:0, periplasm), encoded by WP_029935210.1 or WP_051678574.1.
- ATP [cytosol] + H2O [cytosol] + Phosphatidylethanolamine (ditetradec-7-enoyl, n-C14:1) [cytosol] -> ADP [cytosol] + H+ [cytosol] + Phosphate [cytosol] + Phosphatidylethanolamine (ditetradec-7-enoyl, n-C14:1) [periplasm]. Phosphatidylethanolamine transport via ABC system (n-C14:1, periplasm), encoded by WP_029935210.1 or WP_051678574.1.
- ATP [cytosol] + H2O [cytosol] + Phosphatidylethanolamine (dihexadecanoyl, n-C16:0) [cytosol] -> ADP [cytosol] + H+ [cytosol] + Phosphate [cytosol] + Phosphatidylethanolamine (dihexadecanoyl, n-C16:0) [periplasm]. Phosphatidylethanolamine transport via ABC system (n-C16:0, periplasm), encoded by WP_029935210.1 or WP_051678574.1.
- ATP [cytosol] + H2O [cytosol] + Phosphatidylethanolamine (dihexadec-9enoyl, n-C16:1) [cytosol] -> ADP [cytosol] + H+ [cytosol] + Phosphate [cytosol] + Phosphatidylethanolamine (dihexadec-9enoyl, n-C16:1) [periplasm]. Phosphatidylethanolamine transport via ABC system (n-C16:1, periplasm), encoded by WP_029935210.1 or WP_051678574.1.
- ATP [cytosol] + H2O [cytosol] + Phosphatidylethanolamine (dioctadecanoyl, n-C18:0) [cytosol] -> ADP [cytosol] + H+ [cytosol] + Phosphate [cytosol] + Phosphatidylethanolamine (dioctadecanoyl, n-C18:0) [periplasm]. Phosphatidylethanolamine transport via ABC system (n-C18:0, periplasm), encoded by WP_029935210.1 or WP_051678574.1.
- ATP [cytosol] + H2O [cytosol] + Phosphatidylethanolamine (dioctadec-11-enoyl, n-C18:1) [cytosol] -> ADP [cytosol] + H+ [cytosol] + Phosphate [cytosol] + Phosphatidylethanolamine (dioctadec-11-enoyl, n-C18:1) [periplasm]. Phosphatidylethanolamine transport via ABC system (n-C18:1, periplasm), encoded by WP_029935210.1 or WP_051678574.1.
- ATP [cytosol] + H2O [cytosol] + Phosphatidylglycerol (didodecanoyl, n-C12:0) [cytosol] -> ADP [cytosol] + H+ [cytosol] + Phosphate [cytosol] + Phosphatidylglycerol (didodecanoyl, n-C12:0) [periplasm]. Phosphatidylglycerol transport via ABC system (n-C12:0, periplasm), encoded by WP_029935210.1 or WP_051678574.1.
- ATP [cytosol] + H2O [cytosol] + Phosphatidylglycerol (ditetradecanoyl, n-C14:0) [cytosol] -> ADP [cytosol] + H+ [cytosol] + Phosphate [cytosol] + Phosphatidylglycerol (ditetradecanoyl, n-C14:0) [periplasm]. Phosphatidylglycerol transport via ABC system (n-C14:0, periplasm), encoded by WP_029935210.1 or WP_051678574.1.
- ATP [cytosol] + H2O [cytosol] + Phosphatidylglycerol (ditetradec-7-enoyl, n-C14:1) [cytosol] -> ADP [cytosol] + H+ [cytosol] + Phosphate [cytosol] + Phosphatidylglycerol (ditetradec-7-enoyl, n-C14:1) [periplasm]. Phosphatidylglycerol transport via ABC system (n-C14:1, periplasm), encoded by WP_029935210.1 or WP_051678574.1.
- ATP [cytosol] + H2O [cytosol] + Phosphatidylglycerol (dihexadecanoyl, n-C16:0) [cytosol] -> ADP [cytosol] + H+ [cytosol] + Phosphate [cytosol] + Phosphatidylglycerol (dihexadecanoyl, n-C16:0) [periplasm]. Phosphatidylglycerol transport via ABC system (n-C16:0, periplasm), encoded by WP_029935210.1 or WP_051678574.1.
- ATP [cytosol] + H2O [cytosol] + Phosphatidylglycerol (dihexadec-9-enoyl, n-C16:1) [cytosol] -> ADP [cytosol] + H+ [cytosol] + Phosphate [cytosol] + Phosphatidylglycerol (dihexadec-9-enoyl, n-C16:1) [periplasm]. Phosphatidylglycerol transport via ABC system (n-C16:1, periplasm), encoded by WP_029935210.1 or WP_051678574.1.
- ATP [cytosol] + H2O [cytosol] + Phosphatidylglycerol (dioctadecanoyl, n-C18:0) [cytosol] -> ADP [cytosol] + H+ [cytosol] + Phosphate [cytosol] + Phosphatidylglycerol (dioctadecanoyl, n-C18:0) [periplasm]. Phosphatidylglycerol transport via ABC system (n-C18:0, periplasm), encoded by WP_029935210.1 or WP_051678574.1.
- ATP [cytosol] + H2O [cytosol] + Phosphatidylglycerol (dioctadec-11-enoyl, n-C18:1) [cytosol] -> ADP [cytosol] + H+ [cytosol] + Phosphate [cytosol] + Phosphatidylglycerol (dioctadec-11-enoyl, n-C18:1) [periplasm]. Phosphatidylglycerol transport via ABC system (n-C18:1, periplasm), encoded by WP_029935210.1 or WP_051678574.1.
- ATP [cytosol] + H2O [cytosol] + Phosphatidylglycerophosphate (didodecanoyl, n-C12:0) [cytosol] -> ADP [cytosol] + H+ [cytosol] + Phosphate [cytosol] + Phosphatidylglycerophosphate (didodecanoyl, n-C12:0) [periplasm]. Phosphatidylglycerophosphate transport via ABC system (n-C12:0, periplasm), encoded by WP_029935210.1 or WP_051678574.1.
- ATP [cytosol] + H2O [cytosol] + Phosphatidylglycerophosphate (ditetradecanoyl, n-C14:0) [cytosol] -> ADP [cytosol] + H+ [cytosol] + Phosphate [cytosol] + Phosphatidylglycerophosphate (ditetradecanoyl, n-C14:0) [periplasm]. Phosphatidylglycerophosphate transport via ABC system (n-C14:0, periplasm), encoded by WP_029935210.1 or WP_051678574.1.
- ATP [cytosol] + H2O [cytosol] + Phosphatidylglycerophosphate (ditetradec-7-enoyl, n-C14:1) [cytosol] -> ADP [cytosol] + H+ [cytosol] + Phosphate [cytosol] + Phosphatidylglycerophosphate (ditetradec-7-enoyl, n-C14:1) [periplasm]. Phosphatidylglycerophosphate transport via ABC system (n-C14:1, periplasm), encoded by WP_029935210.1 or WP_051678574.1.
- ATP [cytosol] + H2O [cytosol] + Phosphatidylglycerophosphate (dihexadecanoyl, n-C16:0) [cytosol] -> ADP [cytosol] + H+ [cytosol] + Phosphate [cytosol] + Phosphatidylglycerophosphate (dihexadecanoyl, n-C16:0) [periplasm]. Phosphatidylglycerophosphate transport via ABC system (n-C16:0, periplasm), encoded by WP_029935210.1 or WP_051678574.1.
- ATP [cytosol] + H2O [cytosol] + Phosphatidylglycerophosphate (dihexadec-9-enoyl, n-C16:1) [cytosol] -> ADP [cytosol] + H+ [cytosol] + Phosphate [cytosol] + Phosphatidylglycerophosphate (dihexadec-9-enoyl, n-C16:1) [periplasm]. Phosphatidylglycerophosphate transport via ABC system (n-C16:1, periplasm), encoded by WP_029935210.1 or WP_051678574.1.
- ATP [cytosol] + H2O [cytosol] + Phosphatidylglycerophosphate (dioctadecanoyl, n-C18:0) [cytosol] -> ADP [cytosol] + H+ [cytosol] + Phosphate [cytosol] + Phosphatidylglycerophosphate (dioctadecanoyl, n-C18:0) [periplasm]. Phosphatidylglycerophosphate transport via ABC system (n-C18:0, periplasm), encoded by WP_029935210.1 or WP_051678574.1.
- ATP [cytosol] + H2O [cytosol] + Phosphatidylglycerophosphate (dioctadec-11-enoyl, n-C18:1) [cytosol] -> ADP [cytosol] + H+ [cytosol] + Phosphate [cytosol] + Phosphatidylglycerophosphate (dioctadec-11-enoyl, n-C18:1) [periplasm]. Phosphatidylglycerophosphate transport via ABC system (n-C18:1, periplasm), encoded by WP_029935210.1 or WP_051678574.1.
- ATP [cytosol] + H2O [cytosol] + Protoheme [cytosol] -> ADP [cytosol] + H+ [cytosol] + Phosphate [cytosol] + Protoheme [periplasm]. Protoheme transport via ABC system (periplasm) (EC 3.6.3.41), encoded by WP_029933980.1 and WP_029933982.1 and WP_051678492.1.
- H+ [periplasm] + Propionate (n-C3:0) [periplasm] -> H+ [cytosol] + Propionate (n-C3:0) [cytosol]. H+/Propionate symporter (periplasm), encoded by WP_029934655.1.
- Sodium [periplasm] + Propionate (n-C3:0) [periplasm] -> Sodium [cytosol] + Propionate (n-C3:0) [cytosol]. Na+/Propionate symporter (periplasm), encoded by WP_029934655.1.
- ATP [cytosol] + H2O [cytosol] + L-Prolinylglycine [periplasm] -> ADP [cytosol] + H+ [cytosol] + Phosphate [cytosol] + L-Prolinylglycine [cytosol]. L-Prolinylglycine (Pro-Gly) transport via ABC system (periplasm), no gene assigned.
- Sodium [periplasm] + Pyruvate [periplasm] -> Sodium [cytosol] + Pyruvate [cytosol]. Pyruvate transport via sodium symport, encoded by WP_029934655.1.
- Spermidine [cytosol] + H+ [periplasm] -> H+ [cytosol] + Spermidine [periplasm]. Spermidine transport out via proton antiport (periplasm), encoded by WP_029935717.1.
- Toluene [periplasm] <-> Toluene [cytosol]. Toluene transport via diffusion, no gene assigned.
- H+ [periplasm] + L-Valine [periplasm] <-> H+ [cytosol] + L-Valine [cytosol]. L-valine reversible transport via proton symport (periplasm), no gene assigned.
- ATP [cytosol] + H2O [cytosol] + L-Cysteine [periplasm] -> ADP [cytosol] + L-Cysteine [cytosol] + H+ [cytosol] + Phosphate [cytosol]. L-cysteine uptake via ABC system (periplasm) (EC 3.6.3.21), no gene assigned.
- L-Cysteine [cytosol] -> L-Cysteine [periplasm]. L-cysteine export via facilitated transport, encoded by WP_029933859.1.
- H+ [periplasm] + Melibiose [periplasm] -> H+ [cytosol] + Melibiose [cytosol]. Melibiose transport in via symport (periplasm), encoded by WP_051678613.1.
- Melibiose [cytosol] + H+ [periplasm] -> H+ [cytosol] + Melibiose [periplasm]. Melibiose transport in via antiport (periplasm), no gene assigned.

Genes: WP_029934655.1, WP_029935021.1, WP_029936002.1, WP_029933859.1, WP_029934429.1, WP_029933629.1, WP_029935210.1, WP_051678574.1, WP_051678613.1, WP_029934853.1, WP_029933980.1, WP_029933982.1, WP_051678492.1, WP_029935717.1